# Protein modification > glycosylation > N-linked glycosylation > complex N-glycan maturation > class-II glucosidase II heterodimer > subunit alpha

Organism: Marchantia polymorpha
Source: MapMan bin assignment (PLAZA 5.0)

Genes assigned to this bin (1):
- Mapoly0013s0124

Identifier: 18.1.1.6.2.1
Parent bin: Protein modification > glycosylation > N-linked glycosylation > complex N-glycan maturation > class-II glucosidase II heterodimer
